A pathway in Equus caballus.

How the pathway is wired (the order is not curated; it follows the arrows of the diagram):
1. Vascular progenitors => Preadipocyte (stimulated by BMP7:SMAD9:SMAD5:SMAD1 complex, ZNF423)
2. Vascular progenitors => Preadipocyte (stimulated by BMP2:BMP4:SMAD1:SMAD9:SMAD5 complex, ZNF423)
3. Preadipocyte => White adipocyte (ADIPOQ, LEP, SLC7A10, HOXC9, HOXC8) (inhibited by PRDM16; stimulated by PPARG, CEBPA, CEBPG:CEBPB complex)
4. Preadipocyte => Brown adipocyte (ZIC1, EBF3, HSPB7, MPZL2, CIDEA, PRDM16) (stimulated by PPARG, CEBPA, PLAC8B:CEBPB:PRDM16 complex, PPARGC1A:PPARGC1B complex)

Members (25): ZIC1, PLAC8B, PPARGC1A, PPARGC1B, BMP2, BMP4, SMAD1, SMAD9, CEBPB, CEBPG, PRDM16, BMP7, EBF3, ADIPOQ, LEP, CEBPA, SLC7A10, PPARG, SMAD5, HSPB7, HOXC9, ZNF423, MPZL2, CIDEA, HOXC8

This is the pathway: Differentiation of white and brown adipocyte
Organism: Equus caballus. WikiPathways WP2895.
This pathway was inferred from Homo sapiens pathway WP2895.gpml (WP2895_r141349) with a 90.0% conversion rate.
Classified as: regulatory pathway; white fat cell; preadipocyte; brown fat cell

Development of white versus brown adipocytes (figure from Handbook of Obesity). Transcription factors and nuclear regulators controlling the development of white versus brown adipocytes are shown in the pathway. 
At the bottom a selection of identified markers of white and brown adipocytes were added (from Nascimento et al).

Notes on components:
- PPARGC1A: "PGC-1α" originally
- PPARGC1B: "PGC-1β" originally
- SMAD9: "Smad8" originally
- CEBPB: "C/EBPβ" originally
- CEBPG: "C/EBPδ" originally
- ADIPOQ: "Adiponectin" originally
- LEP: "Leptin" originally
- CEBPA: "C/EBPα" originally
- SLC7A10: "ASC-1" originally
- PPARG: "PPARγ" originally
- ZNF423: "Zfp423" originally
References:
- George A. Bray et al. (2014) Handbook of Obesity (3rd edition) CRC Press. ISBN 9781842145562
- Nascimento EB et al. (2014) Fat cells gain new identities. Sci Transl Med. PMID 25080474